One subsystem of EMBL GEMs Bacillus soli NBRC 102451, a genome-scale metabolic model of Bacillus soli NBRC 102451: 3 reactions and 5 genes.
The model file names no subsystems; reactions are grouped by the subsystem or pathway that their identifiers have in BiGG, VMH, KEGG or MetaCyc, so a group may be only a fragment of its pathway.

reaction | equation | compartment | EC | gene rule | PMID
Acetyl-CoA synthase (propionate) | ATP + Coenzyme A + Propionate (n-C3:0) → AMP + Propanoyl-CoA + Diphosphate | cytosol | 6.2.1.17 | WP_066063436.1 | -
Propionyl-CoA carboxylase | ATP + Bicarbonate + Propanoyl-CoA → ADP + H+ + (S)-Methylmalonyl-CoA + Phosphate | cytosol | 6.4.1.3 | WP_066060745.1 or WP_066066493.1 or (WP_066060745.1 and WP_066066492.1) | -
(S)-Methylmalonate semialdehyde:NAD+ oxidoreductase (CoA-propanoylating) | Coenzyme A + Nicotinamide adenine dinucleotide + (S)-Methylmalonate semialdehyde → CO2 + Nicotinamide adenine dinucleotide - reduced + Propanoyl-CoA | cytosol | 1.2.1.27 | WP_066072514.1 | -

Subsystem: Propanoate metabolism